One subsystem of EMBL GEMs Desulfovibrio brasiliensis JCM 12178, a genome-scale metabolic model of Desulfovibrio brasiliensis JCM 12178: 15 reactions and 12 genes.
The model file names no subsystems; reactions are grouped by the subsystem or pathway that their identifiers have in BiGG, VMH, KEGG or MetaCyc, so a group may be only a fragment of its pathway.

1. D-alanine-D-alanine dipeptidase, EC 3.4.13.22
   D-Alanyl-D-alanine + H2O => 2 D-Alanine  (cytosol)
   Genes: WP_054651436.1

2. Murein D,D-endopeptidase (murein4px4px4p) (periplasm)
   H2O + Three disacharide linked murein units (tetrapeptide crosslinked tetrapeptide (A2pm->D-ala) & tetrapeptide corsslinked tetrapeptide (A2pm->D-ala)) (middle of chain) => Three disacharide linked murein units (tetrapeptide crosslinked tetrapeptide (A2pm->D-ala), one uncrosslinked tetrapaptide) (middle of chain)  (periplasm)

3. Murein lytic transglycosylase (murein4px4p4p) (periplasm)
   Three disacharide linked murein units (tetrapeptide crosslinked tetrapeptide (A2pm->D-ala), one uncrosslinked tetrapaptide) (middle of chain) => N-Acetyl-D-glucosamine(anhydrous)N-Acetylmuramyl-tetrapeptide + Two disacharide linked murein units, tetrapeptide corsslinked tetrapeptide (A2pm->D-ala) (middle of chain)  (periplasm)
   Genes: WP_054649064.1 or WP_054649165.1 or WP_054649743.1 or WP_054650192.1

4. N-Acetyl-D-glucosamine(anhydrous)N-Acetylmuramyl-tetrapeptide amidase (periplasm)
   N-Acetyl-D-glucosamine(anhydrous)N-Acetylmuramyl-tetrapeptide + H2O => L-alanine-D-glutamate-meso-2,6-diaminoheptanedioate-D-alanine + N-Acetyl-D-glucosamine(anhydrous)N-Acetylmuramic acid  (periplasm)
   Genes: WP_054651196.1

5. Tetrapeptide L,D-carboxypeptidase (periplasm)
   L-alanine-D-glutamate-meso-2,6-diaminoheptanedioate-D-alanine + H2O => L-alanine-D-glutamate-meso-2,6-diaminoheptanedioate + D-Alanine  (periplasm)

6. Tetrapeptide (LalaDgluMdapDala) transport via ABC system (periplasm)
   ATP [cytosol] + H2O [cytosol] + L-alanine-D-glutamate-meso-2,6-diaminoheptanedioate-D-alanine [periplasm] => L-alanine-D-glutamate-meso-2,6-diaminoheptanedioate-D-alanine [cytosol] + ADP [cytosol] + H+ [cytosol] + Phosphate [cytosol]

7. UDP-N-acetylmuramate:L-alanyl-gamma-D-glutamyl-meso-diaminopimelate-D-alanine ligase
   L-alanine-D-glutamate-meso-2,6-diaminoheptanedioate-D-alanine + ATP + UDP-N-acetylmuramate => ADP + H+ + Phosphate + UDP-N-acetylmuramoyl-L-alanyl-D-gamma-glutamyl-meso-2,6-diaminopimelate-D-alanine  (cytosol)

8. UDP-N-acetylmuramoyl-L-alanyl-D-gamma-glutamyl-meso-2,6-diaminopimelate-D-alanine L,D-carboxypeptidase
   H2O + UDP-N-acetylmuramoyl-L-alanyl-D-gamma-glutamyl-meso-2,6-diaminopimelate-D-alanine => D-Alanine + UDP-N-acetylmuramoyl-L-alanyl-D-gamma-glutamyl-meso-2,6-diaminopimelate  (cytosol)

9. Murein D,D-endopeptidase (murein4px4p) (periplasm)
   H2O + Two disacharide linked murein units, tetrapeptide corsslinked tetrapeptide (A2pm->D-ala) (middle of chain) => Two linked disacharide tetrapeptide murein units (uncrosslinked, middle of chain)  (periplasm)

10. Murein lytic transglycosylase (murein4p4p) (periplasm)
   Two linked disacharide tetrapeptide murein units (uncrosslinked, middle of chain) => 2 N-Acetyl-D-glucosamine(anhydrous)N-Acetylmuramyl-tetrapeptide  (periplasm)
   Genes: WP_054649064.1 or WP_054649165.1 or WP_054649743.1 or WP_054650192.1

11. Murein L,D-endopeptidase (murein3px3p) (periplasm)
   H2O + Two disacharide linked murein units, tripeptide crosslinked tripeptide (A2pm->A2pm) (middle of chain) => Two linked disacharide tripeptide murein units (uncrosslinked, middle of chain)  (periplasm)
   Genes: WP_054648115.1 or WP_054648283.1 or WP_054649992.1 or WP_054650353.1 or WP_054650859.1 or WP_054652694.1

12. Murein lytic transglycosylase (murein3p3p) (periplasm)
   Two linked disacharide tripeptide murein units (uncrosslinked, middle of chain) => 2 N-Acetyl-D-glucosamine(anhydrous)N-Acetylmuramyl-tripeptide  (periplasm)
   Genes: WP_054649064.1 or WP_054649165.1 or WP_054649743.1 or WP_054650192.1

13. N-Acetyl-D-glucosamine(anhydrous)N-Acetylmuramyl-tripeptide amidase (periplasm)
   N-Acetyl-D-glucosamine(anhydrous)N-Acetylmuramyl-tripeptide + H2O => L-alanine-D-glutamate-meso-2,6-diaminoheptanedioate + N-Acetyl-D-glucosamine(anhydrous)N-Acetylmuramic acid  (periplasm)
   Genes: WP_054651196.1

14. Murein L,D-endopeptidase (murein5px3p) (periplasm)
   H2O + Two disacharide linked murein units, pentapeptide corsslinked tripeptide (A2pm->A2pm) (middle of chain) => Two linked disacharide pentapeptide and tripeptide murein units (uncrosslinked, middle of chain)  (periplasm)
   Genes: WP_054648115.1 or WP_054648283.1 or WP_054649992.1 or WP_054650353.1 or WP_054650859.1 or WP_054652694.1

15. Murein lytic transglycosylase (murein4p3p) (periplasm)
   Two linked disacharide tetrapeptide and tripeptide murein units (uncrosslinked, middle of chain) => N-Acetyl-D-glucosamine(anhydrous)N-Acetylmuramyl-tripeptide + N-Acetyl-D-glucosamine(anhydrous)N-Acetylmuramyl-tetrapeptide  (periplasm)
   Genes: WP_054649064.1 or WP_054649165.1 or WP_054649743.1 or WP_054650192.1

Genes: WP_054651196.1, WP_054651436.1, WP_054648115.1, WP_054648283.1, WP_054649992.1, WP_054650353.1, WP_054650859.1, WP_054652694.1, WP_054649064.1, WP_054649165.1, WP_054649743.1, WP_054650192.1

Subsystem: Murein Recycling